Organism: Roseospira navarrensis. Proteins placed by automatic annotation (unreviewed entries).

Sub-pathway: protoheme from protoporphyrin-IX
Step 1 of 1: protoporphyrin ferrochelatase (EC 4.98.1.1); coproporphyrin ferrochelatase (EC 4.99.1.9). Genes: hemH (GHC57_10830, A0A7X2D4V5)
  heme b + 2 H(+) = protoporphyrin IX + Fe(2+) [RHEA:22584]
  Fe-coproporphyrin III + 2 H(+) = coproporphyrin III + Fe(2+) [RHEA:49572]

Pathway: protoheme biosynthesis (porphyrin-containing compound metabolism) in Roseospira navarrensis.
